Organism: Diceros bicornis minor. Proteins placed by automatic annotation (unreviewed entries).

Sub-pathway: protoheme from protoporphyrin-IX
Step 1 of 1: protoporphyrin ferrochelatase (EC 4.98.1.1). Genes: HPG69_003709 (A0A7J7ETR0)
  heme b + 2 H(+) = protoporphyrin IX + Fe(2+) [RHEA:22584]

Pathway: protoheme biosynthesis (porphyrin-containing compound metabolism) in Diceros bicornis minor.
